Pentose phosphate pathway in Wenzhouxiangella marina KCTC 42284

Genome GCF_001187785.1 (Gammaproteobacteria); 3 of 8 orthologous groups present.

- Rpe, Ribulose-5-phosphate 3-epimerase (COG0036; EC 5.1.3.1): WM2015_RS03265 (WP_049724699.1, 221 aa)
  D-ribulose 5-phosphate = D-xylulose 5-phosphate
- RpiA, Ribose 5-phosphate isomerase A (COG0120; EC 5.3.1.6): WM2015_RS05265 (WP_049725063.1, 217 aa)
  aldehydo-D-ribose 5-phosphate = D-ribulose 5-phosphate
- TktA, Transketolase (COG0021; EC 2.2.1.1): WM2015_RS13665 (WP_049726572.1, 667 aa)
  D-sedoheptulose 7-phosphate + D-glyceraldehyde 3-phosphate = aldehydo-D-ribose 5-phosphate + D-xylulose 5-phosphate
Not found in this genome: Zwf (COG0364), Pgl (COG0363), Gnd (COG0362), RpiB (COG0698), TalB (COG0176)
